A KEGG organism pathway
Organism: Mycoplasma leachii PG50 (Prokaryotes > Bacteria > Mycoplasmatota > Mycoplasma)
Derived from the reference map by orthology, which does not show that the pathway is active here.

## Genes
  MSB_A0487: putative uracil-DNA glycosylase [K03648; EC 3.2.2.27]
  mutM (MSB_A0651): DNA-formamidopyrimidine glycosylase [K10563; EC 3.2.2.23, 4.2.99.18]
  MSB_A0101: apurinic endonuclease (APN1) [K01151; EC 3.1.21.2]
  polA (MSB_A0652): DNA-directed DNA polymerase [K02335; EC 2.7.7.7]
  ligA (MSB_A0738): DNA ligase (NAD(+)) [K01972; EC 6.5.1.2]

This pathway is Base excision repair - Mycoplasma leachii PG50.
KEGG pathway mlc03410
Class: Genetic Information Processing > Replication and repair
